Signaling Pathways

Organism: Sus scrofa
Source: Reactome R-SSC-162582

Inferred computationally, by protein orthology, from the curated human pathway; names of forms and residue numbers follow that pathway's proteins.

Sub-pathways:
- Signaling by Hedgehog
- Signaling by Rho GTPases, Miro GTPases and RHOBTB3
- Signaling by Erythropoietin
- Signaling by WNT
- Signaling by TGFB family members
- Death Receptor Signaling
- Signaling by NOTCH
- Signaling by Hippo
- Signaling by Receptor Tyrosine Kinases
- Intracellular signaling by second messengers
- Signaling by Non-Receptor Tyrosine Kinases
- MTOR signalling
- Integrin signaling
- Signaling by Nuclear Receptors
- MAPK family signaling cascades
- Signaling by GPCR

PMID: 19536106, 19935667, 19762341, 15520807, 11742412, 18043707, 17496910, 15450248, 18483217, 16260143, 17084981, 21252999, 19619488, 19379690, 15863030, 16939974, 19458711, 21781017, 17604717, 19648010

Genes (sub-pathways included) (2065): 10694, 10RIBBFT, 135315770, 160703832, 2182, 2213, 347910408, 46504480, 46508122, 4860, 4921, 5004, 6771, 6774, 6776, 6779, 6786, 6789, 9132, 9172, 9208, A0A286ZJU7, A0A286ZRB2, A0A286ZS34, A0A287AQA7, A0A287B165, A0A287B402, A0A287B476, A0A287BA96, A0A287BGM8, A0A5G2QPI5, A0A5G2RBJ3, A0A5G2RH67, A0A5K1UB41, A0A5K1VBH1, A0A8W4FCQ5, A0A8W4FD34, A0A8W4FN58, A0A8W4FQG7, A9X6R3, AAAS, AAMP, ABCA1, ABCD3, ABHD12, ABHD17A, ABHD17C, ABHD6, ABI1, ABI2, ABL1, ABL2, ABR, ACBD5, ACID, ACKR1, ACKR2, ACKR3, ACKR4, ACTB, ACTC1, ACTN1, ACTN2, ACTR2, ACTR3, ACVR1B, ACVR1C, ACVR2A, ACVR2B, ACVRL1, ADAM17, ADCY1, ADCY10, ADCY3, ADCY4, ADCY5, ADCY6, ADCY7, ADCY8, ADCY9, ADCYAP1, ADCYAP1R1, ADD3, ADGRE1, ADGRE3, ADGRE5, ADH1C, ADH4, ADM, ADM2, ADORA1, ADORA2A, ADORA2B, ADRA1A, ADRA1B, ADRA1D, ADRA2A, ADRA2B, ADRA2C, ADRB1, ADRB2, ADRB3, ADRM1, AGT, AGTR1, AGTR2, AHCTF1, AKAP12, AKAP13, AKR1C1, AKR1C2, AKR1C3, AKT1S1, AKT2, AKT3, ALDH1A1, ALDH1A2, ALDH1A3, ALDH3A2, ALDH8A1, ALKAL1, ALKAL2, ALS2, AMCF-II, AMER1, AMH, AMHR2, AMIGO2, AMOT, AMOTL1, AMOTL2, ANGPT1, ANKLE2, ANKRD26, ANLN, ANOS1, AP2A1, AP2A2, AP2B1, AP2M1, APBB1IP, APC, APH1A, APH1B, APLN, APLNR, ARAF, ARAP1, ARAP2, ARAP3, AREG, ARF6, ARFGAP2, ARFGAP3, ARHGAP1, ARHGAP10, ARHGAP11A, ARHGAP12, ARHGAP15, ARHGAP17, ARHGAP18, ARHGAP19, ARHGAP20, ARHGAP21, ARHGAP22, ARHGAP23, ARHGAP24, ARHGAP25, ARHGAP26, ARHGAP27, ARHGAP28, ARHGAP29, ARHGAP30, ARHGAP31, ARHGAP32, ARHGAP33, ARHGAP35, ARHGAP39, ARHGAP4, ARHGAP42, ARHGAP44, ARHGAP45, ARHGAP5, ARHGAP6, ARHGAP8, ARHGAP9, ARHGDIA, ARHGDIB, ARHGDIG, ARHGEF1, ARHGEF10L, ARHGEF11, ARHGEF12, ARHGEF15, ARHGEF16, ARHGEF17, ARHGEF18, ARHGEF19, ARHGEF2, ARHGEF25, ARHGEF26, ARHGEF28, ARHGEF3, ARHGEF33, ARHGEF37, ARHGEF38, ARHGEF39, ARHGEF5, ARHGEF6, ARHGEF7, ARHGEF9, ARL13B, ARMCX3, ARPC1A, ARPC1B, ARPC2, ARPC3, ARPC5, ARRB1, ARRB2, ARTN, ASH2L, ATF1, ATF2, ATP1B4, ATP6AP1, ATP6V0A1, ATP6V0A2, ATP6V0B, ATP6V0C, ATP6V0D1, ATP6V0D2, ATP6V0E1, ATP6V0E2, ATP6V1A, ATP6V1B1, ATP6V1B2, ATP6V1C1, ATP6V1C2, ATP6V1D, ATP6V1E1, ATP6V1E2, ATP6V1F, ATP6V1G1, ATP6V1G2, ATP6V1G3, ATP6V1H, AURKB, AVP, AVPR1A, AVPR1B, AVPR2, AXIN1, AXIN2, AXL, B9D2, BAD, BAG4, BAIAP2, BAIAP2L1, BAIAP2L2, BAMBI, BASP1, BBWT, BCAP31, BCAR1, BCL2L1, BCL2L11, BCL9, BCL9L, BCR, BDNF, BEX3, BIRC2, BIRC5, BLTP3B, BMI1, BMP10, BMP2, BMPR1A, BMPR1B, BMPR2, BOC, BRAF, BRAP, BRK1, BRS3, BTC, BTK, BUB1, BUB1B, BUB3, C113802, C119619, C1QBP, C3, C5, C5AR1, C5AR2, CAB39, CAB39L, CALCB, CALCRL, CAMK2B, CAMK2D, CAMK2G, CARM1, CASP10, CASP3, CASP8, CASR, CAV1, CAV2, CAVIN1, CBFB, CBL, CBX2, CBX4, CBX6, CBX8, CCDC88A, CCL1, CCL16, CCL17, CCL19, CCL2, CCL20, CCL21, CCL22, CCL25, CCL27, CCL3L1, CCL4, CCL5, CCNC, CCND1, CCND3, CCNE1, CCNK, CCNT1, CCNT2, CCP110, CCR1, CCR10, CCR2, CCR4, CCR5, CCR6, CCR7, CCR8, CCR9, CCRL2, CCT2, CCT6A, CCT7, CD19, CD28, CD55, CD80, CD86, CDC14A, CDC14B, CDC20, CDC25C, CDC37, CDC42, CDC42BPA, CDC42BPB, CDC42EP1, CDC42EP2, CDC42EP3, CDC42EP4, CDC42EP5, CDC42SE2, CDC73, CDCA8, CDH5, CDK1, CDK2, CDK4, CDK8, CDK9, CDKN1B, CDON, CENPA, CENPC, CENPE, CENPF, CENPH, CENPI, CENPK, CENPL, CENPM, CENPN, CENPO, CENPP, CENPQ, CENPS, CENPT, CENPU, CER1, CFTR, CGA, CGN, CHD3, CHD4, CHD8, CHEK1, CHN1, CHN2, CHRDL1, CHRM1, CHRM2, CHRM3, CHRM4, CHRM5, CHUK, CILP, CIT, CITED1, CKAP4, CKAP5, CKB, CLASP1, CLASP2, CLIP1, CLIP3, CLTA, CLTB, CLTC, CMKLR1, CNKSR1, CNKSR2, CNR1, CNR2, COL4A1, COL4A2, COL6A1, COL6A2, COL6A3, COL6A5, COL6A6, COL9A1, COL9A2, COL9A3, COPS2, COPS4, CORT, CPD, CPNE8, CPSF7, CRABP1, CRABP2, CRCL, CREB1, CREBBP, CRH, CRHBP, CRHR1, CRHR2, CRK, CRKL, CSF2, CSF2RA, CSF2RB, CSK, CSNK1A1, CSNK1E, CSNK2A1, CSNK2A2, CTBP1, CTBP2, CTNNA1, CTNNB1, CTNNBIP1, CTNND1, CTSD, CUL5, CXCL10, CXCL12, CXCL13, CXCL16, CXCL2, CXCL8, CXCL9, CXCR2, CXCR3, CXCR4, CXCR5, CXCR6, CYBA, CYFIP1, CYFIP2, CYLD, CYP26A1, CYP26B1, CYP26C1, CYSLTR1, DAAM1, DACT1, DAGLA, DAGLB, DBT, DDRGK1, DDX39B, DDX4, DDX5, DEF6, DEPDC1B, DERL2, DGKA, DGKB, DGKD, DGKE, DGKG, DGKH, DGKI, DGKK, DGKQ, DGKZ, DHH, DHRS3, DHRS4, DHRS9, DIAPH1, DIAPH2, DIAPH3, DKK1, DKK2, DKK4, DLAT, DLC1, DLD, DLG1, DLG3, DLG4, DLG5, DNAJB1, DNMBP, DOCK1, DOCK10, DOCK11, DOCK2, DOCK3, DOCK4, DOCK5, DOCK6, DOCK7, DOCK8, DOCK9, DOK1, DRC4, DRD2, DRD3, DRD4, DRD5, DRESS%, DRIPL, DSG1, DSG2, DSN1, DSP, DST, DTX1, DTX2, DTX4, DUSP1, DUSP10, DUSP16, DUSP2, DUSP3, DUSP4, DUSP5, DUSP6, DUSP7, DUSP8, DUSP9, DVL1, DVL2, DVL3, DYNC1I1, DYNC1I2, DYNC1LI1, DYNC1LI2, DYNLL1, DYNLL2, E2F4, E2F5, ECE1, ECE2, ECT2, EDN1, EDN2, EDN3, EDNRA, EDNRB, EED, EEF2K, EFATHAM, EFATSHO, EFCAB7, EGF, EGFR, EGR2, EIF4B, EIF4E, EIF4EBP1, EIF4G1, ELF3, ELMO1, ELMO2, EMC3, EMD, EP300, EPHA2, EPN1, EPO, EPOR, EPS15, EPS15L1, EPSTI1, ERBB2, ERBB3, ERBB4, ERCC6L, EREG, ERLEC1, ESR1, ESR2, ESYT1, ETV4, EVC, EVC2, EVL, EZH2, F11R, F1RTM6, F1S0T0, F1SRB6, F2, F2R, F2RL1, F2RL3, F6PXD5, FABP5, FADD, FAF2, FAM135A, FAM13A, FAM13B, FAM169A, FAM91A1, FARP1, FARP2, FAS, FASLG, FEEDCON, FER, FERMT2, FES, FFAR1, FFAR2, FFAR4, FGA, FGB, FGD1, FGD2, FGD3, FGD4, FGD5, FGF1, FGF10, FGF16, FGF17, FGF18, FGF19, FGF2, FGF20, FGF22, FGF23, FGF3, FGF4, FGF5, FGF6, FGF7, FGF8, FGF9, FGFBP1, FGFBP3, FGFR1, FGFR4, FGFRL1, FGG, FKBP1A, FKBP4, FKBP5, FLNA, FLOT1, FLOT2, FLRT1, FLRT2, FLRT3, FLT1, FLT3, FLT3LG, FLT4, FMNL1, FMNL2, FMNL3, FN1, FNBP1L, FOS, FOXA1, FOXO1, FOXO3, FRAT1, FRAT2, FRK, FRS2, FRS3, FSHB, FSHR, FST, FSTL1, FURIN, FUZ, FYN, FZD1, FZD2, FZD3, FZD4, FZD5, FZD6, FZD7, FZD8, GAB1, GAB2, GABBR2, GAL, GALNT3, GALR1, GALR3, GARRE1, GAS1, GATA3, GATAD2A, GATAD2B, GCG, GCGR, GDF2, GDNF, GFOD1, GFRA1, GFRA2, GFRA3, GFRA4, GGA3, GHRH, GHRHR, GHRL, GHSR, GIP, GIPC1, GIPR, GIT1, GIT2, GJA1, GLI1, GLI2, GLI3, GLP2R, GMIP, GNA11, GNA12, GNA13, GNA14, GNAI1, GNAI2, GNAI3, GNAL, GNAQ, GNAT1, GNAT2, GNAT3, GNAZ, GNB1, GNB2, GNB3, GNB4, GNB5, GNG10, GNG11, GNG12, GNG13, GNG2, GNG3, GNG4, GNG5, GNG7, GNG8, GNGT1, GNRH1, GNRH2, GNRHR, GNRHR2, GOLGA2, GOLGA3, GOLGA7, GOPC, GPBAR1, GPC5, GPER1, GPHA2, GPHB5, GPNMB, GPR132, GPR143, GPR161, GPR17, GPR18, GPR183, GPR31, GPR35, GPR37, GPR37L1, GPR39, GPR55, GPR68, GPRC6A, GPS1, GPS2, GPSM1, GPSM2, GRAP, GRAP2, GRB10, GRB2, GRB7, GREB1, GREM2, GRIN1, GRIN2B, GRIN2D, GRK2, GRK3, GRK5, GRK6, GRM1, GRM2, GRM3, GRM4, GRM5, GRM6, GRM7, GRM8, GRP, GRPR, GSK3B, GTF2A1, GTF2A2, GTF2F1, GTF2F2, H2AB2, H2AC14, H2AC18, H2AC20, H2AC6, H2AC8, H2AJ, H2AX, H2AZ2, H2BC11, H2BC12, H2BC21, H2BC26, H2BC5, H2BC8, H3-3A, H3C14, H3C4, H4C11, HBEGF, HCAR1, HCAR2, HCRT, HCRTR1, HCRTR2, HDAC1, HDAC2, HDAC3, HECW1, HGF, HGFAC, HGS, HHAT, HHIP, HIF1A, HMOX2, HNRNPA1, HNRNPC, HPN, HRAS, HRH1, HRH2, HRH3, HSP90AA1, HSP90AB1, HSPB1, HSPE1, HTR1B, HTR1D, HTR1E, HTR1F, HTR2A, HTR2B, HTR2C, HTR4, HTR6, HTR7, HWT, I3L5Z1, I3LDA9, I3LTJ3, ICMT, ICOS, IDE, IER3, IFT122, IFT140, IFT172, IFT52, IFT57, IFT88, IGF1R, IGF2, IHH, IKBKB, IKBKE, IKBKG, IL17RD, IL2, IL2RA, IL2RB, IL2RG, IL33, IL33R, IL5, IL5RA, IL6, IL6R, IL6ST, IMF, INCENP, INHA, INHBA, INHBB, INS, INSL3, INSR, INTU, IQCE, IQGAP1, IQGAP2, IQGAP3, IRAK1, IRAK4, IRS1, IRS2, IRS4, ITCH, ITGA2B, ITGA5, ITGA8, ITGAV, ITGB1, ITGB3, ITGB5, ITGB6, ITPR1, ITPR3, ITSN1, ITSN2, JAG1, JAK1, JAK2, JAK3, JUN, JUP, K7GKS3, KAT2B, KAT5, KCTD13, KCTD3, KDM1A, KDM4B, KDM4C, KDR, KEL, KHDRBS1, KHDRBS2, KHDRBS3, KIDINS220, KIF18A, KIF2A, KIF2B, KIF2C, KIF3A, KIF5A, KIF5B, KIF7, KIT, KITLG, KL, KLB, KLC1, KLC2, KLC3, KLC4, KLHL12, KMT2B, KNTC1, KRAS, KREMEN1, KREMEN2, KSR1, KSR2, KTN1, LAMTOR1, LAMTOR2, LAMTOR3, LAMTOR4, LAT, LATS1, LATS2, LBR, LCK, LEF1, LEO1, LETM1, LFW, LGR4, LGR5, LHB, LHCGR, LIMK1, LIN7B, LINGO1, LMAN1, LMNB1, LOC100154902, LOC100155267, LOC100515345, LOC100516957, LOC100525396, LOC100525613, LOC100621431, LOC100624226, LOC100626199, LOC100626328, LOC100737977, LOC110255211, LOC110258488, LPAR1, LPAR2, LPAR3, LPAR4, LPAR5, LPAR6, LRIG1, LRP5, LRP6, LRRC1, LRRC7, LRRK2, LTB4R, LTB4R2, LTBP1, LTBP3, LTBP4, LY6G5B, LYN, LYPLA1, MACO1, MAD1L1, MAD2L1, MADD, MAF1, MAG, MAP2K2, MAP3K11, MAP3K7, MAPK1, MAPK11, MAPK12, MAPK13, MAPK14, MAPK3, MAPK6, MAPK7, MAPK8, MAPKAP1, MAPKAPK2, MAPKAPK3, MAPKAPK5, MAPRE1, MARK3, MATK, MBD3, MC1R, MC2R, MC3R, MC4R, MC5R, MCAM, MCF2, MCF2L, MCHR2, MDK, MECOM, MED1, MEMO1, MEN1, MET, MFN1, MFN2, MGLL, MIB2, MIS12, MKNK1, MKRN1, MKS1, MLN, MLNR, MLST8, MMP14, MMP16, MMP2, MMP3, MMP7, MMP9, MOB1B, MPP7, MRAS, MRTFA, MSI2, MST1, MST1R, MTA1, MTA2, MTA3, MTMR1, MTMR4, MTNR1A, MTNR1B, MTOR, MTR, MTX1, MUC13, MUC20, MYD88, MYH11, MYH14, MYH9, MYL6, MYL9, MYLK, MYO19, MYO6, MYO9A, MYO9B, NAB2, NCBP1, NCBP2, NCF1, NCF2, NCF4, NCK1, NCK2, NCKAP1, NCKAP1L, NCKIPSD, NCOA1, NCOA2, NCOA3, NCOR1, NCOR2, NCSTN, NDC80, NDE1, NDEL1, NDUFA5, NDUFS3, NEDD4, NEDD8, NEFL, NET1, NF1, NF2, NFATC1, NFKB1, NFKBIA, NGEF, NGF, NGFR, NHS, NIPSNAP2, NISCH, NLK, NLN, NMB, NMBR, NMUR1, NMUR2, NOG, NOTCH4, NOTUM, NOX1, NOX3, NOXA1, NOXO1, NPB, NPBWR1, NPBWR2, NPFF, NPFFR1, NPFFR2, NPHP4, NPS, NPSR1, NPW, NPY, NPY2R, NPY4R, NPY5R, NR1H2, NR1H3, NR5A2, NRAS, NRG1, NRG2, NRG3, NRIP1, NRP1, NRP2, NRTN, NSFL1C, NSL1, NSMAF, NTF3, NTF4, NTRK1, NTRK2, NTRK3, NTS, NTSR1, NTSR2, NUDC, NUF2, NUMB, NUP107, NUP133, NUP160, NUP37, NUP43, NUP85, NUP98, OCRL, OFD1, OMG, OPHN1, OPN1LW, OPN1SW, OPN4, OPN5, OPRD1, OPRK1, OPRL1, OPRM1, OPTN, OS9, OSBPL11, OTUD1, OTUD3, OTUD7B, OTULIN, OXT, OXTR, P2RY1, P2RY10, P2RY11, P2RY12, P2RY13, P2RY14, P2RY2, P2RY4, P2RY6, P4HB, PAFAH1B1, PAG1, PAK1, PAK2, PAK5, PAK6, PAQR3, PARD3, PARD6A, PARD6B, PARP1, PCDH7, PCP2, PCSK5, PCSK6, PDE10A, PDE11A, PDE1A, PDE1B, PDE1C, PDE2A, PDE3A, PDE3B, PDE4A, PDE4B, PDE4C, PDE4D, PDE5A, PDE6A, PDE6B, PDE6G, PDE7A, PDE7B, PDE8A, PDE8B, PDGFA, PDGFB, PDGFC, PDGFD, PDGFRA, PDGFRB, PDHB, PDHX, PDK1, PDK2, PDK3, PDK4, PDPK1, PDYN, PEA15, PEAK1, PEBP1, PENK, PFN1, PFN2, PGF, PGK1, PGR, PGRMC2, PHB1, PHC1, PHC2, PHC3, PHIP, PIAP, PICALM, PIK3AP1, PIK3C3, PIK3CB, PIK3CD, PIK3CG, PIK3R1, PIK3R2, PIK3R3, PIK3R4, PIK3R5, PIK3R6, PIN1, PIP4K2A, PIP4K2B, PIP4K2C, PIP5K1A, PIP5K1B, PIP5K1C, PKN1, PKN2, PKN3, PKP4, PLA2G4A, PLAT, PLCB1, PLCB2, PLCB3, PLCB4, PLCG1, PLD1, PLD2, PLEKHG1, PLEKHG2, PLEKHG3, PLEKHG5, PLEKHG6, PLG, PLK1, PLPPR1, PLPPR2, PLPPR3, PLPPR4, PLPPR5, PLXNA1, PLXNB1, PLXND1, PMCH, PMEPA1, PMF1, PML, PNOC, POLR2A, POLR2B, POLR2C, POLR2D, POLR2E, POLR2F, POLR2G, POLR2H, POLR2I, POLR2J, POLR2K, POLR2L, POMC, POU2F1, PPARD, PPBP, PPID, PPM1A, PPP1CB, PPP1CC, PPP1R12A, PPP1R12B, PPP1R14A, PPP1R1B, PPP2CA, PPP2CB, PPP2R1A, PPP2R1B, PPP2R5A, PPP2R5B, PPP2R5C, PPP2R5D, PPP2R5E, PPP3CA, PPP3CB, PPP3R1, PPP5C, PPY, PREX1, PREX2, PRICKLE1, PRKAA2, PRKAB1, PRKAB2, PRKACA, PRKAG1, PRKAG2, PRKAG3, PRKAR1A, PRKAR1B, PRKAR2A, PRKAR2B, PRKCA, PRKCD, PRKCE, PRKCG, PRKCI, PRKCQ, PRKCZ, PRKG2, PRLH, PRLHR, PRMT1, PROK1, PROK2, PROKR1, PROKR2, PRR5, PSAP, PSEN1, PSEN2, PSENEN, PSMA3, PSMA6, PSMA7, PSMB1, PSMB2, PSMB3, PSMB7, PSMC1, PSMC2, PSMC3, PSMC4, PSMC6, PSMD1, PSMD11, PSMD12, PSMD13, PSMD14, PSMD2, PSMD3, PSMD6, PSMD7, PSMD8, PSPN, PSR, PTAFR, PTBP1, PTCH1, PTEN, PTGDR, PTGER1, PTGER2, PTGER4, PTGES3, PTGFR, PTGIR, PTH, PTH2, PTH2R, PTHLH, PTK2B, PTK6, PTN, PTPN1, PTPN11, PTPN12, PTPN13, PTPN18, PTPN2, PTPN3, PTPN6, PTPRA, PTPRF, PTPRK, PTPRU, PTPRZ1, PXN, PYGO1, PYY, Q197W4, QRFP, QRFPR, RAB4A, RAB4B, RAB7A, RAC1, RAC2, RAC3, RACGAP1, RACK1, RALBP1, RALGAPA1, RALGDS, RAMP2, RAMP3, RANBP10, RANBP9, RANGAP1, RAP1A, RAP1B, RAPGEF1, RAPGEF3, RAPGEF4, RARA, RASA1, RASA2, RASA3, RASA4B, RASAL1, RASAL2, RASAL3, RASGEF1A, RASGRF1, RASGRF2, RASGRP1, RASGRP2, RASGRP3, RASGRP4, RBBP5, RBBP6, RBBP7, RBCK1, RBL1, RBM39, RBMX, RBX1, RCC2, RCE1, RDH10, RDH11, RDH13, RDH14, RDH5, RELA, RET, RGL1, RGL3, RGPD4, RGR, RGS1, RGS11, RGS12, RGS13, RGS14, RGS16, RGS17, RGS18, RGS19, RGS2, RGS20, RGS21, RGS4, RGS5, RGS6, RGS7, RGS8, RGS9, RGSL1, RHEB, RHO, RHOA, RHOB, RHOBTB1, RHOBTB2, RHOC, RHOF, RHOG, RHOH, RHOJ, RHOQ, RHOT1, RHOT2, RHOU, RHOV, RHPN1, RHPN2, RICTOR, RING1, RIPK1, RIPK2, RLN2, RLN3, RND1, RND2, RNF111, RNF146, RNF2, RNF20, RNF31, RNF41, RNF43, ROCK1, ROR1, ROR2, RPGRIP1L, RPS27, RPS27A, RPS6KA1, RPS6KA2, RPS6KA5, RPS6KB1, RPTOR, RRAGA, RRAGB, RRAGC, RRAGD, RRAS2, RRH, RSPO1, RSPO2, RSPO3, RSPO4, RTKN, RTN4, RUNX1, RUVBL1, RXFP1, RXFP2, RXFP3, RXFP4, RXRA, RXRB, RYK, S100A8, S100A9, S1PR1, S1PR2, S1PR3, S1PR4, S1PR5, SACK1A, SACK1B, SACK1D, SALL4, SAMM50, SAV1, SCAI, SCFD1, SCMH1, SCRIB, SDR16C5, SEC13, SEH1L, SEL1L, SEMA4F, SENP1, SEPTIN7, SFN, SFPQ, SGK1, SGO1, SGO2, SH2B2, SH2B3, SH2D2A, SH3BP1, SH3GL1, SH3GL2, SH3GL3, SH3KBP1, SH3PXD2A, SH3RF1, SHARPIN, SHB, SHC1, SHC2, SHC3, SHEAR, SHH, SHKBP1, SHMT2, SHOC2, SKA1, SKA2, SKI, SKIL, SKP1, SLC1A5, SLC38A9, SLC4A7, SLITRK3, SLITRK5, SLK, SMAD1, SMAD3, SMAD4, SMAD5, SMAD6, SMAD7, SMAD9, SMARCA4, SMO, SMPD2, SMPD3, SMURF1, SMURF2, SNAP23, SNW1, SNX3, SOCS3, SOS1, SOS2, SOST, SOX13, SOX17, SOX2, SOX3, SOX4, SOX6, SOX7, SOX9, SP1, SPATA2, SPC24, SPC25, SPDL1, SPHK1, SPINT1, SPINT2, SPOP, SPOPL, SPP1, SPPL2A, SPPL2B, SPRED1, SPRED2, SPRED3, SPRY1, SPRY2, SPTA1, SPTAN1, SPTB, SPTBN1, SPTBN2, SPTBN4, SPTBN5, SQSTM1, SRC, SRF, SRGAP1, SRGAP2, SRGAP3, SRMS, SRRM1, SRY, SST, SSTR1, SSTR3, SSTR5, STAM, STAM2, STAP2, STARD8, STAT1, STAT3, STAT5A, STAT5B, STAT6, STEAP3, STIP1, STK11, STK3, STK38, STK4, STMN2, STOM, STRADA, STRADB, STRAP, STRN, STUB1, STX5, SUCNR1, SUFU, SUZ12, SWAP70, SYDE1, SYDE2, SYK, SYNGAP1, SYVN1, TAB1, TAB2, TAB3, TAC1, TAC3, TACR1, TACR2, TACR3, TAGAP, TAOK1, TAOK3, TAS1R1, TAS1R2, TAS1R3, TAS2R1, TAS2R10, TAS2R16, TAS2R3, TAS2R39, TAS2R4, TAS2R40, TAS2R41, TAS2R60, TAS2R7, TAS2R9, TAX1BP1, TBK1, TBL1X, TBL1XR1, TBXA2R, TCF7, TCF7L1, TCF7L2, TCIRG1, TEC, TEK, TERT, TEX2, TFDP1, TFDP2, TFRC, TGFA, TGFB1, TGFB2, TGFB3, TGFBR1, TGFBR2, TGFBR3, TGIF1, TGIF2, THBS1, THBS2, THBS3, THBS4, TIAM1, TIAM2, TIMP1, TIMP2, TJP1, TJP2, TLE1, TLE2, TLE3, TLE4, TLN1, TLR9, TMED2, TMED5, TMEM59, TMEM87A, TMIGD3, TMOD3, TNF, TNFAIP1, TNFAIP3, TNFRSF1A, TNS3, TNS4, TOR1AIP1, TPM4, TRA2B, TRADD, TRAF1, TRAF2, TRAF6, TRAK1, TRAK2, TRAT1, TRH, TRHR, TRIB3, TRIM27, TRIM33, TRIO, TRIP10, TRPC3, TRPC6, TRPC7, TRRAP, TSC1, TSC2, TSHB, TSHR, TTC21B, TUBA1B, TULP3, TWF1, TXNL1, TYK2, UBA52, UBC, UBE2D1, UBE2D2, UBE2D3, UBE2L3, UBE2M, UBXN11, UCN, UCN2, UHMK1, ULK1, ULK3, USF1, USF2, USP13, USP2, USP21, USP4, USP7, USP8, USP9X, UTS2, UTS2B, UTS2R, VAMP3, VANGL1, VANGL2, VAPB, VAV1, VAV2, VCL, VCP, VEGFA, VEGFB, VEGFC, VEGFD, VIM, VIP, VIPR1, VIPR2, VMA22, VPS26A, VPS35, VRK2, VRK3, VWF, WASF1, WASF2, WASF3, WASL, WDR11, WDR19, WDR35, WDR5, WDR6, WDR81, WDR83, WDR91, WIPF1, WLS, WNT1, WNT10A, WNT10B, WNT11, WNT16, WNT2, WNT2B, WNT3, WNT3A, WNT4, WNT5A, WNT5B, WNT6, WNT7A, WNT7B, WNT8A, WNT8B, WNT9A, WNT9B, WWC1, WWOX, WWP1, WWP2, WWTR1, XCL1, XCR1, XIAP, XK, XPO1, YAP1, YES1, YKT6, YWHAB, YWHAE, YWHAG, YWHAH, YY1, ZDHHC21, ZDHHC7, ZDHHC9, ZFYVE16, ZFYVE9, ZNF217, ZNF512B, ZNRF3, ZRANB1, ZW10, ZWILCH, ZWINT